EMBL GEMs Atopostipes suicloacalis DSM 15692: Arginine and proline metabolism
Organism: Atopostipes suicloacalis DSM 15692
9 reactions and 5 genes.
The model file names no subsystems; reactions are grouped by the subsystem or pathway that their identifiers have in BiGG, VMH, KEGG or MetaCyc, so a group may be only a fragment of its pathway.

1. Aminopeptidase (pro-gly) (AMPTASEPG)
   H2O + L-Prolinylglycine => Glycine + L-Proline  (cytosol)
   Genes: WP_073298354.1

2. Ornithine carbamoyltransferase (OCBT), EC 2.1.3.3
   Carbamoyl phosphate + Ornithine <=> L-Citrulline + H+ + Phosphate  (cytosol)

3. Ornithine cyclodeaminase (ORNCD), EC 4.3.1.12
   Ornithine => Ammonium + L-Proline  (cytosol)
   Genes: WP_073296465.1

4. Ornithine transaminase (ORNTA), EC 2.6.1.13
   2-Oxoglutarate + Ornithine => L-Glutamate + L-Glutamate 5-semialdehyde  (cytosol)

5. L-glutamate 5-semialdehyde dehydratase (spontaneous) (G5SADs)
   L-Glutamate 5-semialdehyde => 1-Pyrroline-5-carboxylate + H+ + H2O  (cytosol)
   Genes: none (spontaneous)

6. Pyrroline-5-carboxylate reductase (P5CR), EC 1.5.1.2
   1-Pyrroline-5-carboxylate + 2 H+ + NADPH => NADP+ + L-Proline  (cytosol)
   Genes: WP_084136577.1

7. Pyrroline-5-carboxylate reductase(nadh) (P5CRx), EC 1.5.99.8
   1-Pyrroline-5-carboxylate + 2 H+ + NADH => NAD+ + L-Proline  (cytosol)
   Genes: WP_084136577.1

8. Succinate-semialdehyde dehydrogenase (NAD) (SSALx), EC 1.2.1.24
   H2O + NAD+ + Succinic semialdehyde => 2 H+ + NADH + Succinate  (cytosol)
   Genes: WP_073297235.1 or WP_073298390.1

9. Succinate-semialdehyde dehydrogenase (NADP) (SSALy), EC 1.2.1.79
   H2O + NADP+ + Succinic semialdehyde => 2 H+ + NADPH + Succinate  (cytosol)
   Genes: WP_073297235.1